Pathway: Vitamin digestion and absorption - Uncinocarpus reesii
KEGG pathway ure04977
Organism: Uncinocarpus reesii (Eukaryotes > Fungi > Ascomycetes > Eurotiomycetes)
Genes are placed on KEGG's reference pathway by orthology. The organism may not use every step.
Class: Organismal Systems > Digestive system

[Genes]
  UREG_01479: hypothetical protein [K14617]
  UREG_04211: similar to vacuolar metal resistance ABC transporter [K05665; EC 7.6.2.3]
